L-proline biosynthesis in Streptomyces coelicolor A3(2)

Class: Amino-acid biosynthesis. Proteins placed by automatic annotation (unreviewed entries).

Sub-pathway: L-proline from L-glutamate 5-semialdehyde
Step 1 of 1: pyrroline-5-carboxylate reductase (EC 1.5.1.2). Genes: proC (SCO3337, Q9X8G1)
  L-proline + NADP(+) = (S)-1-pyrroline-5-carboxylate + NADPH + 2 H(+) [RHEA:14109]
  L-proline + NAD(+) = (S)-1-pyrroline-5-carboxylate + NADH + 2 H(+) [RHEA:14105]

Not placed at a step:
Other members. Genes: rocD (SCO1223, Q9FC90)
